A KEGG organism pathway
Organism: Flavihumibacter rivuli (Prokaryotes > Bacteria > Bacteroidota > Flavihumibacter)
Genes are placed on KEGG's reference pathway by orthology. The organism may not use every step.

Reaction sequence 1 (genes listed for only part of it):
Step 1: Glycine => L-Serine. 5,10-Methylenetetrahydrofolate + Glycine + H2O <=> Tetrahydrofolate + L-Serine (R00945, EC 2.1.2.1). Catalysed by glycine hydroxymethyltransferase: KJS94_18135.
Step 2: L-Serine => Hydroxypyruvate. Reaction R00588. No gene is listed for this step.
Step 3: Hydroxypyruvate => D-Glycerate. D-Glycerate + NAD+ <=> Hydroxypyruvate + NADH + H+ (R01388, EC 1.1.1.29). Catalysed by glycerate dehydrogenase: KJS94_05650.
Step 4: D-Glycerate => 2-Phospho-D-glycerate. D-Glycerate + ATP <=> 2-Phospho-D-glycerate + ADP (R08572, EC 2.7.1.165). Catalysed by glycerate 2-kinase: KJS94_14180.
Step 5: 2-Phospho-D-glycerate <=> Phosphoenolpyruvate. 2-Phospho-D-glycerate <=> Phosphoenolpyruvate + H2O (R00658, EC 4.2.1.11). Catalysed by enolase 1/2/3: eno (KJS94_16025).
Step 6: Phosphoenolpyruvate => Oxaloacetate. Orthophosphate + Oxaloacetate <=> H2O + Phosphoenolpyruvate + CO2 (R00345, EC 4.1.1.31). Catalysed by phosphoenolpyruvate carboxylase: KJS94_08005.
Step 7: Oxaloacetate => (S)-Malate. (S)-Malate + NAD+ <=> Oxaloacetate + NADH + H+ (R00342, EC 1.1.1.37). Catalysed by malate dehydrogenase: mdh (KJS94_01325).
Step 8: (S)-Malate => L-Malyl-CoA. Reaction R01256. No gene is listed for this step.
Step 9: L-Malyl-CoA => Glyoxylate. Reaction R00473. No gene is listed for this step.
Step 10: Glyoxylate => Glycine. Reaction R00588. No gene is listed for this step.

Reaction sequence 2 (genes listed for only part of it):
Step 1: Phosphoenolpyruvate => (2R)-O-Phospho-3-sulfolactate. (2R)-O-Phospho-3-sulfolactate <=> Sulfite + Phosphoenolpyruvate (R07476, EC 4.4.1.19). Catalysed by phosphosulfolactate synthase: KJS94_07630.
Step 2: (2R)-O-Phospho-3-sulfolactate => (2R)-3-Sulfolactate. (2R)-O-Phospho-3-sulfolactate + H2O <=> (2R)-3-Sulfolactate + Orthophosphate (R05789, EC 3.1.3.71). Catalysed by 2-phosphosulfolactate phosphatase: KJS94_13690.
Step 3: (2R)-3-Sulfolactate => 3-Sulfopyruvate. (2R)-3-Sulfolactate + NAD+ <=> 3-Sulfopyruvate + NADH + H+ (R07136, EC 1.1.1.337, 1.1.1.37). Catalysed by malate dehydrogenase: mdh; L-2-hydroxycarboxylate dehydrogenase (NAD+): KJS94_08280.
Step 4: 3-Sulfopyruvate => Sulfoacetaldehyde. Reaction R05774. No gene is listed for this step.
Step 5: Sulfoacetaldehyde => Coenzyme M. Reaction R09153. No gene is listed for this step.

Reaction sequence 3 (genes listed for only part of it):
Step 1: 3-Phospho-D-glycerate => 3-Phosphonooxypyruvate. 3-Phospho-D-glycerate + NAD+ <=> 3-Phosphonooxypyruvate + NADH + H+ (R01513, EC 1.1.1.95). Catalysed by D-3-phosphoglycerate dehydrogenase / 2-oxoglutarate reductase: serA (KJS94_05300), KJS94_17140.
Step 2: 3-Phosphonooxypyruvate => O-Phospho-L-serine. O-Phospho-L-serine + 2-Oxoglutarate <=> 3-Phosphonooxypyruvate + L-Glutamate (R04173, EC 2.6.1.52). Catalysed by phosphoserine aminotransferase: serC (KJS94_11030).
Step 3: O-Phospho-L-serine => L-Serine. Reaction R00582. No gene is listed for this step.

Reaction sequence 4 (genes listed for only part of it):
Step 1: Formaldehyde => Glycerone. Reaction R01440. No gene is listed for this step.
Step 2: Glycerone => Glycerone phosphate. Reaction R01011. No gene is listed for this step.
Step 3: Glycerone phosphate <=> D-Fructose 1,6-bisphosphate. D-Fructose 1,6-bisphosphate <=> Glycerone phosphate + D-Glyceraldehyde 3-phosphate (R01068, EC 4.1.2.13). Catalysed by fructose-bisphosphate aldolase, class II: fbaA (KJS94_00870); fructose-bisphosphate aldolase, class I: KJS94_00865.
Step 4: D-Fructose 1,6-bisphosphate => D-Fructose 6-phosphate. D-Fructose 1,6-bisphosphate + H2O <=> D-Fructose 6-phosphate + Orthophosphate (R00762, EC 3.1.3.11). Catalysed by fructose-1,6-bisphosphatase I: fbp (KJS94_06400).

Further reactions:
Acetate <=> Acetyl-CoA. ATP + Acetate + CoA <=> AMP + Diphosphate + Acetyl-CoA (R00235, EC 6.2.1.1). Catalysed by acetyl-CoA synthetase: acsA (KJS94_05255), acs (KJS94_16085).
D-Fructose 6-phosphate => D-Fructose 1,6-bisphosphate. ATP + D-Fructose 6-phosphate <=> ADP + D-Fructose 1,6-bisphosphate (R00756, EC 2.7.1.11). Catalysed by 6-phosphofructokinase 1: pfkA (KJS94_04245); 6-phosphofructokinase 2: KJS94_13150.
L-Serine => 5,10-Methylenetetrahydromethanopterin. L-Serine + 5,6,7,8-Tetrahydromethanopterin <=> 5,10-Methylenetetrahydromethanopterin + Glycine + H2O (R09099, EC 2.1.2.1). Catalysed by glycine hydroxymethyltransferase: KJS94_18135.
2-Phospho-D-glycerate <=> 3-Phospho-D-glycerate (R01518, EC 5.4.2.12). Catalysed by 2,3-bisphosphoglycerate-independent phosphoglycerate mutase: gpmI (KJS94_16870).
Pyruvate => Phosphoenolpyruvate. ATP + Pyruvate + H2O <=> AMP + Phosphoenolpyruvate + Orthophosphate (R00199, EC 2.7.9.2). Catalysed by pyruvate, water dikinase: ppsA (KJS94_05715).

Compounds on the reference map, across all species:
CO2; Pyruvate; Acetyl-CoA; Acetate; Oxaloacetate; Glycine; Glyoxylate; Formate; L-Serine; Formaldehyde; Phosphoenolpyruvate; L-Tyrosine; D-Fructose 6-phosphate; Tetrahydrofolate; Glycerone phosphate; D-Glyceraldehyde 3-phosphate; Methanol; 5,10-Methylenetetrahydrofolate; (S)-Malate; Hydroxypyruvate; Glycerone; 3-Phospho-D-glycerate; D-Ribulose 5-phosphate; Methylamine; Acetyl phosphate; D-Xylulose 5-phosphate; CO; D-Glycerate; 2-Oxoadipate; D-Fructose 1,6-bisphosphate; Tyramine; Dimethylamine; Trimethylamine; Sulfoacetaldehyde; 2-Phospho-D-glycerate; Methanofuran; Coenzyme F420; Formylmethanofuran; O-Phospho-L-serine; S-Formylglutathione; N-Methyl-L-glutamate; Reduced coenzyme F420; Trimethylamine N-oxide; 5,6,7,8-Tetrahydromethanopterin; 5-Formyl-5,6,7,8-tetrahydromethanopterin; Methane; 3-Phosphonooxypyruvate; Coenzyme M; 2-(Methylthio)ethanesulfonate; 5,10-Methenyltetrahydromethanopterin; L-Malyl-CoA; 5,10-Methylenetetrahydromethanopterin; 5-Methyl-5,6,7,8-tetrahydromethanopterin; Coenzyme B; 5-Amino-6-(1-D-ribitylamino)uracil; Coenzyme M 7-mercaptoheptanoylthreonine-phosphate heterodisulfide; 3-Sulfopyruvate; D-arabino-Hex-3-ulose 6-phosphate; (2R)-O-Phospho-3-sulfolactate; (2R)-3-Sulfolactate; S-(Hydroxymethyl)glutathione; (R)-(Homo)2-citrate; 2-Oxopimelate; 2-Oxosuberate; 7-Oxoheptanoic acid; 7-Mercaptoheptanoic acid; 7-Mercaptoheptanoylthreonine; (-)-threo-Iso(homo)2-citrate; (R)-(Homo)3-citrate; (-)-threo-Iso(homo)3-citrate; 5-Methyl-H4SPT; Tetrahydrosarcinapterin; Coenzyme F420-3; Coenzyme F420-1; Coenzyme F420-0; 7,8-Didemethyl-8-hydroxy-5-deazariboflavin; (2S)-Lactyl-2-diphospho-5'-guanosine; (2S)-2-Phospholactate; cis-(Homo)2-aconitate; cis-(Homo)3-aconitate; gamma-Glutamyltyramine; (5-Formylfuran-3-yl)methyl phosphate; [5-(Aminomethyl)furan-3-yl]methyl phosphate; [5-(Aminomethyl)furan-3-yl]methyl diphosphate; (4-{4-[2-(gamma-L-Glutamylamino)ethyl]phenoxymethyl}furan-2-yl)methanamine; 5-Amino-5-(4-hydroxybenzyl)-6-(D-ribitylimino)-5,6-dihydrouracil; Dehydro coenzyme F420-0; Enolpyruvoyl-2-diphospho-5'-guanosine

The pathway described above: Methane metabolism - Flavihumibacter rivuli
KEGG pathway flv00680
Class: Metabolism > Energy metabolism

Methane is metabolized principally by methanotrophs and methanogens in the global carbon cycle. Methanotrophs consume methane as the only source of carbon, while methanogens produce methane as a metabolic byproduct. Methylotrophs, which are microorganisms that can obtain energy for growth by oxidizing one-carbon compounds, such as methanol and methane, are situated between methanotrophs and methanogens. Methanogens can obtain energy for growth by converting a limited number of substrates to methane under anaerobic conditions. Three types of methanogenic pathways are known: CO2 to methane, methanol to methane, and acetate to methane. Methanogens use 2-mercaptoethanesulfonate (CoM; coenzyme M) as the terminal methyl carrier in methanogenesis and have four enzymes for CoM biosynthesis. Coenzyme B-Coenzyme M heterodisulfide reductase (Hdr), requiring for the final reaction steps of methanogenic pathway, is divided into two types: cytoplasmic HdrABC in most methanogens and membrane-bound HdrED in Methanosarcina species. In methanotrophs and methyltrophs methane is oxidized to form formaldehyde, which is at the diverging point for further oxidation to CO2 for energy source and assimilation for biosynthesis. There are three pathways that convert formaldehyde to C2 or C3 compounds: serine pathway, ribulose monophosphate pathway, and xylulose monophosphate pathway. The first two pathways are found in prokaryotes and the third is found in yeast. As a special case of methylotrophs, various amines can be used as carbon sources in trimethylamine metabolism.

Related pathways:
Glycolysis / Gluconeogenesis; Pentose phosphate pathway; Glycine, serine and threonine metabolism; Lysine biosynthesis; Glyoxylate and dicarboxylate metabolism; Other carbon fixation pathways; Riboflavin metabolism; Folate biosynthesis; Nitrogen metabolism; Sulfur metabolism
